One subsystem of EMBL GEMs Flavobacterium hydatis DSM 2063, a genome-scale metabolic model of Flavobacterium hydatis DSM 2063: 6 reactions and 2 genes.
The model file names no subsystems; reactions are grouped by the subsystem or pathway that their identifiers have in BiGG, VMH, KEGG or MetaCyc, so a group may be only a fragment of its pathway.

reaction | equation | compartment | EC | gene rule | PMID
4 hydroxyphenylacetate 3 monooxygenase FADH2 | FADH2 + O2 + 4-Hydroxyphenylacetate → FAD + H2O + 3-4-Dihydroxyphenylacetate | cytosol | 1.14.14.9 | WP_035623650.1 | -
3 4 dihydroxyphenylacetate 2 3 dioxygenase | O2 + 3-4-Dihydroxyphenylacetate → H+ + 2-Hydroxy-5-carboxymethylmuconate-Semialdehyde | cytosol | 1.13.11.15 | - | -
4 carboxy 2 hydroxymuconate 6 semialdehyde dehydrogenase | H2O + NAD+ + 2-Hydroxy-5-carboxymethylmuconate-Semialdehyde → 2 H+ + NADH + 5-Carboxymethyl-2-hydroxymuconate | cytosol | 1.2.1.60 | - | -
5 carboxy 2 oxohept 3 enedioate decarboxylation | H+ + 5-Carboxy-2-oxohept-3-enedioate → CO2 + 2-Hydroxyhepta-2-4-dienedioate | cytosol | - | WP_035625979.1 | -
2hh24dd hydratase | H2O + 2-Hydroxyhepta-2-4-dienedioate → 4-Hydroxy-2-ketopimelate | cytosol | - | - | -
4h2kpi Lyase | 4-Hydroxy-2-ketopimelate → Pyruvate + Succinic semialdehyde | cytosol | 4.1.2.52 | - | -

Genes: WP_035623650.1, WP_035625979.1

Subsystem: 4 hydroxyphenylacetate catabolism